# Exopolysaccharide biosynthesis - Escherichia ruysiae
KEGG pathway eruy00543
Organism: Escherichia ruysiae (Prokaryotes > Bacteria > Enterobacteria > Escherichia)
Projected from a reference pathway through KEGG orthologs, so not all of it need apply to this organism.
Class: Metabolism > Glycan biosynthesis and metabolism

Extracellular polysaccharides or exopolysaccharides (EPS) are diverse macromolecules synthesized by microorganisms and secreted into the surrounding environment. Major parts of biofilms for bacterial communities are formed by exopolysaccharides, such as colonic acid, alginate, Psl polysaccharide, poly-N-acetyl-glucosamine and vibrio polysaccharide. Other examples of EPSs include amylovoran and stewartan in plant-pathogenic bacteria, as well as industrially used xanthan.

## Genes
* wcaJ (OSH18_00340): undecaprenyl-phosphate glucose phosphotransferase [K03606; EC 2.7.8.31]
* wcaI (OSH18_00325): colanic acid biosynthesis fucosyltransferase WcaI [K03208]
* wcaF (OSH18_00305): colanic acid biosynthesis acetyltransferase WcaF [K03818; EC 2.3.1.-]
* wcaE (OSH18_00300): colanic acid biosynthesis glycosyltransferase WcaE [K13683; EC 2.4.-.-]
* wcaC (OSH18_00290): colanic acid biosynthesis glycosyltransferase WcaC [K13684; EC 2.4.-.-]
* wcaB (OSH18_00285): colanic acid biosynthesis acetyltransferase WcaB [K03819; EC 2.3.1.-]
* wcaA (OSH18_00280): colanic acid biosynthesis glycosyltransferase WcaA [K25875]
* wcaL (OSH18_00355): colanic acid biosynthesis glycosyltransferase WcaL [K16703; EC 2.4.-.-]
* wcaK (OSH18_00350): colanic acid biosynthesis pyruvyl transferase WcaK [K16710]
* wecA (OSH18_12700): UDP-N-acetylglucosamine--undecaprenyl-phosphate N-acetylglucosaminephosphotransferase [K02851; EC 2.7.8.33, 2.7.8.35]
* rffM (OSH18_12655): lipopolysaccharide N-acetylmannosaminouronosyltransferase [K02852; EC 2.4.1.180]
* rffT (OSH18_12665): TDP-N-acetylfucosamine:lipid II N-acetylfucosaminyltransferase [K12582; EC 2.4.1.325]
* cysE (OSH18_13675): serine O-acetyltransferase [K00640; EC 2.3.1.30]
